L-homocysteine biosynthesis in Acetomicrobium thermoterrenum DSM 13490

Class: Amino-acid biosynthesis. Proteins placed by automatic annotation (unreviewed entries).

Sub-pathway: L-homocysteine from S-adenosyl-L-homocysteine
Step 1 of 1: adenosylhomocysteinase (EC 3.13.2.1). Genes: ahcY (SAMN03080603_01568, A0A1H3GMX6)
  S-adenosyl-L-homocysteine + H2O = L-homocysteine + adenosine [RHEA:21708]
